# Cellular respiration > oxidative phosphorylation > cytochrome c reductase complex > component cytochrome c1

Organism: Actinidia chinensis
Source: MapMan bin assignment (PLAZA 5.0)

Genes assigned to this bin (3):
- Actinidia05927
- Actinidia26674
- Actinidia36178

Identifier: 2.4.3.2
Parent bin: Cellular respiration > oxidative phosphorylation > cytochrome c reductase complex
